Organism: Thalassospira mesophila. Proteins placed by automatic annotation (unreviewed entries).

Member: lipid IVA 3-deoxy-D-manno-octulosonic acid transferase (EC 2.4.99.12). Genes: TMES_06200 (A0A1Y2L287)
  lipid IVA (E. coli) + CMP-3-deoxy-beta-D-manno-octulosonate = alpha-Kdo-(2->6)-lipid IVA (E. coli) + CMP + H(+) [RHEA:28066]

Pathway: LPS core biosynthesis (bacterial outer membrane biogenesis) in Thalassospira mesophila.
